K4C792
Organism: Solanum lycopersicum

Receptors in cell-cell communication lists:
1. K4B3G9: listed by PlantPhoneDB; from orthologs
2. K4BNU8: listed by PlantPhoneDB; from orthologs
3. K4BZT8: listed by PlantPhoneDB; from orthologs